Organism: Ictidomys tridecemlineatus
Source: Rat Genome Database Pathway Ontology annotations
Evidence codes: ISO sequence orthology

Genes annotated directly: ISO from SMPDB (11):
- Atp4a (ATPase H+/K+ transporting subunit alpha)
- Atp4b (ATPase H+/K+ transporting subunit beta)
- Ca1 (carbonic anhydrase 1)
- Cckbr (cholecystokinin B receptor)
- Chrm3 (cholinergic receptor muscarinic 3)
- Clic2 (CLIC family member 2)
- Gast (gastrin)
- Hrh2 (histamine receptor H2)
- Slc26a3 (solute carrier family 26 member 3)
- Sst (somatostatin)
- Sstr4 (somatostatin receptor 4)

Pathway: lansoprazole pharmacodynamics pathway
The pathway of lansoprazole-target interaction and of the biochemical or physiological responses to drug. Lansoprazole is a compound in the class of proton pump inhibitors pharmacologically related to omperazole, used in the treatment of acid-related disorders. Genetic variations can cause differences in the response of the organism to the drug.
Identifier: PW:0001965
Parent terms: is a lansoprazole drug pathway
